A KEGG organism pathway
Organism: Halomonas beimenensis (Prokaryotes > Bacteria > other Gammaproteobacteria > Halomonas)
Projected from a reference pathway through KEGG orthologs, so not all of it need apply to this organism.

[Genes]
- cysE (BEI_0421): serine acetyltransferase [K00640; EC 2.3.1.30]
- wecF (BEI_1674): 4-alpha-L-fucosyltransferase [K12582; EC 2.4.1.325]

The pathway described above: Exopolysaccharide biosynthesis - Halomonas beimenensis
KEGG pathway hbe00543
Class: Metabolism > Glycan biosynthesis and metabolism
